Organism: Sulfobacillus acidophilus TPY, genome GCA_000219855.1 (Clostridia); 3 of 3 orthologous groups of one pathway present.

- LipA, Lipoate synthase (COG0320; EC 2.8.1.8): TPY_3785 (AEJ41937.1, 314 aa)
  [[Fe-S] cluster scaffold protein carrying a second [4Fe-4S](2+) cluster] + N(6)-octanoyl-L-lysyl-[protein] + 2 oxidized [2Fe-2S]-[ferredoxin] + 2 S-adenosyl-L-methionine + 4 H(+) = [[Fe-S] cluster scaffold protein] + N(6)-[(R)-dihydrolipoyl]-L-lysyl-[protein] + 4 Fe(3+) + 2 hydrogen sulfide + 2 5'-deoxyadenosine + 2 L-methionine + 2 reduced [2Fe-2S]-[ferredoxin]
- LipB, Lipoate-protein ligase B (COG0321; EC 2.3.1.181): TPY_3784 (AEJ41936.1, 229 aa)
  octanoyl-[ACP] + L-lysyl-[protein] = N(6)-octanoyl-L-lysyl-[protein] + holo-[ACP] + H(+)
- LplA, Lipoate-protein ligase A (COG0095; EC 6.3.1.20): TPY_0764 (AEJ38959.1, 356 aa), TPY_0766 (AEJ38961.1, 331 aa), TPY_1086 (AEJ39276.1, 269 aa), TPY_3524 (AEJ41676.1, 353 aa)
  L-lysyl-[lipoyl-carrier protein] + (R)-lipoate + ATP = N(6)-[(R)-lipoyl]-L-lysyl-[lipoyl-carrier protein] + AMP + diphosphate + H(+)

Pathway or system: Lipoate biosynthesis.
